2-Oxoglutarate Decarboxylation to Succinyl-CoA (SMP0330391, PW336086)

Organism: Bacteroides clarus YIT 12056
Category: Metabolite Pathway / Metabolic
Propagated by homology from SMP0002120

Compounds and other labels in the diagram
a [2-oxoglutarate dehydrogenase E2 protein] N6-dihydrolipoyl-L-lysine; a [2-oxoglutarate dehydrogenase E2 protein] N6-lipoyl-L-lysine; a [2-oxoglutarate dehydrogenase E2 protein] N6-S-succinyldihydrolipoyl-L-lysine; Carbon dioxide; Coenzyme A; Hydrogen Ion; NAD; NADH; Oxoglutaric acid; Succinyl-CoA

Summary
2-oxoglutarate dehydrogenase complex is consisted of oxoglutarate decarboxylase, dihydrolipoyl succinyltransferase and dihydrolipoyl dehydrogenase), which is a rate-limiting enzyme of the citric acid cycle (TCA cycle) in prokaryote. The reaction that catalyzed by 2-oxoglutarate dehydrogenase complex can be generalized as 2-oxoglutarate + coenzyme A + NAD+ → succinyl-CoA + CO2 + NADH. During the OGDHC reaction cycle, 2-oxoglutarate is bound and decarboxylated by E1(o), a thiamin-diphosphate cofactor containing enzyme. The succinyl group is transferred to the lipoyl domain of E2(o) where it is carried to the active site and transferred to coenzyme A, forming succinyl-CoA. During this transfer the lipoyl group is reduced to dihydrolipoyl. The succinyl-CoA is released and the lipoyl domain of E2(o) is oxidized by E3 via transfer of protons to NAD, forming NADH and regenerating the lipoyl group back to lipoyllysine for another cycle. Under aerobic growth conditions the OGDHC not only catalyzes a key reaction in the TCA cycle, it also provides succinyl-CoA for methionine and lysine biosynthesis, the latter pathway also leading to peptidoglycan biosynthesis. The synthesis of the OGDHC is repressed by anaerobiosis and is also subject to glucose repression. It is induced by aerobic growth on acetate. (EcoCyc)